A KEGG organism pathway
Organism: Corynebacterium rhinophilum (Prokaryotes > Bacteria > Actinomycetota > Corynebacterium)
Genes are placed on KEGG's reference pathway by orthology. The organism may not use every step.
Only part of this genome's gene assignments is listed here.

## Reactions
Acetoacetate <=> Acetoacetyl-CoA. Succinyl-CoA + Acetoacetate <=> Succinate + Acetoacetyl-CoA (R00410, EC 2.8.3.5). Catalysed by 3-oxoacid CoA-transferase subunit B: QP973_008965.
Pyruvate => Acetyl-CoA. Acetyl-CoA + Formate <=> CoA + Pyruvate (R00212, EC 2.3.1.54). Catalysed by formate C-acetyltransferase: pflB (QP973_009845).
Pyruvate => (S)-2-Acetolactate. (S)-2-Acetolactate + CO2 <=> 2 Pyruvate (R00226, EC 2.2.1.6). Catalysed by acetolactate synthase I/III small subunit: ilvN (QP973_005630).
(S)-2-Acetolactate => (R)-Acetoin. (S)-2-Acetolactate <=> (R)-Acetoin + CO2 (R02948, EC 4.1.1.5). Catalysed by acetolactate decarboxylase: budA (QP973_003005).

This pathway is Butanoate metabolism - Corynebacterium rhinophilum.
KEGG pathway crhn00650
Class: Metabolism > Carbohydrate metabolism
